MapMan bin: Cell wall organisation > cutin and suberin > cuticular lipid formation > omega-hydroxy fatty acyl dehydrogenase
Species: Triticum aestivum
Database: MapMan bin assignment (PLAZA 5.0)
Identifier: 21.9.1.4
Parent bin: Cell wall organisation > cutin and suberin > cuticular lipid formation

Genes assigned to this bin (6):
LOC123103587 LOC123078064 LOC123111794 LOC123061007 LOC123121361 LOC123069580
